Protein biosynthesis > ribosome biogenesis > large ribosomal subunit (LSU) > LSU proteome > component *(eL36)
Solanum tuberosum, MapMan bin assignment (Mercator4 v7, UniTato)

Identifier: 17.1.2.1.38
Parent bin: Protein biosynthesis > ribosome biogenesis > large ribosomal subunit (LSU) > LSU proteome

Genes assigned to this bin (5):
- LOC102592385 (60S ribosomal protein L36-2-like)
- Soltu.DM.01G033540
- Soltu.DM.03G017900
- Soltu.DM.06G013200
- Soltu.DM.10G015320
